Organism: Zea mays Tzi8
Source: MaizeGDB_E2P2_Tzi8 E2P2 pathway table (computationally predicted pathway/genome database)

Reaction steps:
1. a tetrahydrofolate + n-1 H2O => 5,6,7,8-tetrahydrofolate + n-1 L-glutamate (EC 3.4.19.9)
   enzyme: folate gamma-glutamyl hydrolase, encoded by Zm00042ab112060, Zm00042ab277900, Zm00042ab369550, Zm00042ab461470, Zm00042ab461480

Genes (5): Zm00042ab112060, Zm00042ab277900, Zm00042ab369550, Zm00042ab461470, Zm00042ab461480

Pathway name: glutamate removal from folates

Identifier: PWY-2161B
Pathway class: Folate Biosynthesis
Evidence in the reference record: computational

Summary (from the reference record of this pathway):
General Background Folates are required in a variety of reactions (known as one-carbon metabolism) in both bacterial and mammalian tissues, where they act as carriers of one-carbon units in various oxidation states. These one-carbon units are utilized in the biosynthesis of various cellular components, including glycine, methionine, formylmethionine, thymidylate, pantothenate and purine nucleotides. During folate biosynthesis the enzyme EC 6.3.2.12, dihydrofolate synthase, adds an L-glutamate residue to 7,8-dihydropteroate, resulting in 7,8-dihydrofolate monoglutamate, also known as H2PteGlu1. This molecule in turn is reduced by dihydrofolate reductase to tetrahydropteroyl mono-L-glutamate (tetrahydrofolate, H4PteGlu1, or THF) (see superpathway of tetrahydrofolate biosynthesis and salvage). THF can then be converted to several other folate molecules [PMID 11501996] (see folate transformations I). However, most folate molecules are further modified in cells by successive additions of L-glutamate residues, forming folate polyglutamates (or folylpoly-γ-glutamates) (see folate polyglutamylation). Most of the glutamate residues are added by γ-carboxy-linked polyglutamylation via an amide linkage to the γ-carboxylate group of the folate or folate derivative. Since these isopeptide bonds are different from the more common α-carboxyl-linked amide bonds, they are not hydrolyzed by most peptidases or proteases. About This Pathway As vertebrates are not able to synthesize folate in vivo, they are absolutely dependent on nutritional sources, making folate a vitamin. Food folates exist mainly as the polyglutamylated forms N5-methyl-tetrahydrofolate (N5-methyl-H4PteGlun) and N10-formyl-tetrahydrofolate (N10-formyl-H4PteGlun) [PMID 405403]. In animals, during the absorption of food folates, which are usually polyglutamylated, the folate derivatives are hydrolyzed to a mono-glutamate level prior to transport by the enzyme EC 3.4.19.9, γ-glutamyl hydrolase. The monoglutamylated forms are then metabolized within the enterocyte into N5-methyl-tetrahydropteroyl mono-L-glutamate. This monoglutamyl folate coenzyme is the plasma form of the vitamin [PMID 13906633, 2736319], and is transported to peripheral tissues where it is demethylated by the vitamin B12-dependent EC 2.1.1.13, methionine synthase, to monoglutamyl tetrahydrofolate (H4PteGlu1). γ-Glutamyl hydrolases were characterized from multiple sources, and exhibit either endo- or exopeptidase activity, depending on the organism and tissue of origin [PMID 6547136]. In mammals they are often lysosomal with an acidic pH optimum [PMID 2174100]. The enzyme is often sulfhydryl and zinc dependent [PMID 2867095, 2341911], may be heavily glycosylated [PMID 1150668, 8343522], and has molecular mass between 50 and 150 kDa.
